UDP-alpha-D-glucuronate biosynthesis in Marinilactibacillus piezotolerans

Class: Nucleotide-sugar biosynthesis. Proteins placed by automatic annotation (unreviewed entries).

Sub-pathway: UDP-alpha-D-glucuronate from UDP-alpha-D-glucose
Step 1 of 1: UDP-glucose 6-dehydrogenase (EC 1.1.1.22). Genes: SAMN04488569_10274 (A0A1I3YZK2)
  UDP-alpha-D-glucose + 2 NAD(+) + H2O = UDP-alpha-D-glucuronate + 2 NADH + 3 H(+) [RHEA:23596]
